Gut microbiome atlas model msp_1428: Aminoacyl-tRNA biosynthesis
Organism: unclassified Lachnospiraceae (metagenomic species pangenome msp_1428)
11 reactions.
The model file names no subsystems; reactions are grouped by the subsystem or pathway that their identifiers have in BiGG, VMH, KEGG or MetaCyc, so a group may be only a fragment of its pathway.

1. L-Tyrosine:tRNA(Tyr) ligase (AMP-forming) (rxn06280), EC 6.1.1.1
   ATP + H+ + L-Tyrosine + tRNA(Tyr) → PPi + AMP + L-Tyrosyl-tRNA(Tyr)  (cytosol)

2. L-Alanine:tRNA(Ala) ligase (AMP-forming) (rxn06300), EC 6.1.1.7
   ATP + L-Alanine + H+ + tRNA(Ala) → PPi + AMP + L-Alanyl-tRNA  (cytosol)

3. L-Arginine:tRNA(Arg) ligase (AMP-forming) (rxn06432), EC 6.1.1.19
   ATP + L-Arginine + H+ + tRNA(Arg) → PPi + AMP + L-Arginyl-tRNA  (cytosol)

4. L-Cysteine:tRNA(Cys) ligase (AMP-forming) (rxn06435), EC 6.1.1.16
   ATP + H+ + L-Cysteine + tRNA(Cys) → PPi + AMP + L-Cysteinyl-tRNA(Cys)  (cytosol)

5. L-Glutamine:tRNA(Gln) ligase (AMP-forming) (rxn06437), EC 6.1.1.18
   ATP + L-Glutamine + H+ + tRNA(Gln) → PPi + AMP + Gln-tRNA(Gln)  (cytosol)

6. Glycine:tRNA(Gly) ligase (AMP-forming) (rxn06438), EC 6.1.1.14
   ATP + Glycine + H+ + tRNA(Gly) → PPi + AMP + Glycyl-tRNA(Gly)  (cytosol)

7. L-Histidine:tRNA(His) ligase (AMP-forming) (rxn06439), EC 6.1.1.21
   ATP + H+ + L-Histidine + tRNA(His) → PPi + AMP + L-Histidyl-tRNA(His)  (cytosol)

8. L-Leucine:tRNA(Leu) ligase (AMP-forming) (rxn06441), EC 6.1.1.4
   ATP + H+ + L-Leucine + tRNA(Leu) → PPi + AMP + L-Leucyl-tRNA  (cytosol)

9. L-Serine:tRNA(Ser) ligase (AMP-forming) (rxn06446), EC 6.1.1.11
   ATP + L-Serine + tRNA(Ser) → PPi + AMP + L-Seryl-tRNA(Ser)  (cytosol)

10. L-Valine:tRNAVal ligase (AMP-forming) (rxn06449), EC 6.1.1.9
   ATP + H+ + L-Valine + tRNA(Val) → PPi + AMP + L-Valyl-tRNA(Val)  (cytosol)

11. L-Aspartate:tRNA(Asp) ligase (AMP-forming) (rxn06936), EC 6.1.1.12, 6.1.1.23
   ATP + L-Aspartate + H+ + tRNA(Asp) → PPi + AMP + L-Aspartyl-tRNA(Asp)  (cytosol)